Hexose metabolism in Apis cerana cerana

Class: Carbohydrate metabolism. Proteins placed by automatic annotation (unreviewed entries).

Member: aldose 1-epimerase (EC 5.1.3.3). Genes: APICC_01554 (A0A2A3E2I6), APICC_03849 (A0A2A3EEH1)
  alpha-D-glucose = beta-D-glucose [RHEA:10264]
  alpha-D-galactose = beta-D-galactose [RHEA:28675]
Member: hexokinase (EC 2.7.1.1); glucokinase (EC 2.7.1.2). Genes: APICC_04764 (A0A2A3EMX7)
  D-glucose + ATP = D-glucose 6-phosphate + ADP + H(+) [RHEA:17825]
  a D-hexose + ATP = a D-hexose 6-phosphate + ADP + H(+) [RHEA:22740]
  D-fructose + ATP = D-fructose 6-phosphate + ADP + H(+) [RHEA:16125]
Member: hexokinase (EC 2.7.1.1); glucokinase (EC 2.7.1.2). Genes: APICC_06381 (A0A2A3EFL9)
  D-glucose + ATP = D-glucose 6-phosphate + ADP + H(+) [RHEA:17825]
  a D-hexose + ATP = a D-hexose 6-phosphate + ADP + H(+) [RHEA:22740]
  D-fructose + ATP = D-fructose 6-phosphate + ADP + H(+) [RHEA:16125]
  D-mannose + ATP = D-mannose 6-phosphate + ADP + H(+) [RHEA:11028]
